Gluconeogenesis in Methanolobus halotolerans

Class: Carbohydrate biosynthesis. Proteins placed by automatic annotation (unreviewed entries).

Member: pyruvate, water dikinase (EC 2.7.9.2). Genes: CUN85_11705 (A0A4E0PUW6)
  pyruvate + ATP + H2O = phosphoenolpyruvate + AMP + phosphate + 2 H(+) [RHEA:11364]
Member: triose-phosphate isomerase (EC 5.3.1.1). Genes: tpiA (CUN85_05450, A0A4E0PY52)
  D-glyceraldehyde 3-phosphate = dihydroxyacetone phosphate [RHEA:18585]
